Tartrate degradation in Bradyrhizobium niftali

Class: Carbohydrate acid metabolism. Proteins placed by automatic annotation (unreviewed entries).

Sub-pathway: 2-hydroxy-3-oxosuccinate from L-tartrate
Step 1 of 1: tartrate decarboxylase (EC 4.1.1.73); D-malate dehydrogenase (decarboxylating) (EC 1.1.1.83); tartrate dehydrogenase (EC 1.1.1.93). Genes: E4K65_21480 (A0A4Y9LSW2)
  (2R,3R)-tartrate + H(+) = (R)-glycerate + CO2 [RHEA:13317]
  (R)-malate + NAD(+) = pyruvate + CO2 + NADH [RHEA:18365]
  (2R,3R)-tartrate + NAD(+) = 2-hydroxy-3-oxosuccinate + NADH + H(+) [RHEA:15209]
  (2R,3S)-tartrate + NAD(+) = 2-hydroxy-3-oxosuccinate + NADH + H(+) [RHEA:16457]
  tartrate + NAD(+) = 2-hydroxy-3-oxosuccinate + NADH + H(+) [RHEA:18853]
Step 1 of 1: tartrate dehydrogenase (EC 1.1.1.93); D-malate dehydrogenase (decarboxylating) (EC 1.1.1.83); tartrate decarboxylase (EC 4.1.1.73). Genes: E4K65_00360 (A0A4Y9M6B3)
  (2R,3R)-tartrate + NAD(+) = 2-hydroxy-3-oxosuccinate + NADH + H(+) [RHEA:15209]
  (R)-malate + NAD(+) = pyruvate + CO2 + NADH [RHEA:18365]
  (2R,3R)-tartrate + H(+) = (R)-glycerate + CO2 [RHEA:13317]
  (2R,3S)-tartrate + NAD(+) = 2-hydroxy-3-oxosuccinate + NADH + H(+) [RHEA:16457]
  tartrate + NAD(+) = 2-hydroxy-3-oxosuccinate + NADH + H(+) [RHEA:18853]
Step 1 of 1: tartrate dehydrogenase (EC 1.1.1.93); tartrate decarboxylase (EC 4.1.1.73); D-malate dehydrogenase (decarboxylating) (EC 1.1.1.83). Genes: E4K65_15895 (A0A4Y9LY12)
  tartrate + NAD(+) = 2-hydroxy-3-oxosuccinate + NADH + H(+) [RHEA:18853]
  (2R,3S)-tartrate + NAD(+) = 2-hydroxy-3-oxosuccinate + NADH + H(+) [RHEA:16457]
  (2R,3R)-tartrate + NAD(+) = 2-hydroxy-3-oxosuccinate + NADH + H(+) [RHEA:15209]
  (2R,3R)-tartrate + H(+) = (R)-glycerate + CO2 [RHEA:13317]
  (R)-malate + NAD(+) = pyruvate + CO2 + NADH [RHEA:18365]
